MapMan bin: RNA processing > messenger ribonucleoparticle (mRNP) export > mRNP remodeling > regulatory factor (LNO1)
Species: Eucalyptus grandis
Database: MapMan bin assignment (PLAZA 5.0)
Identifier: 16.10.3.3
Parent bin: RNA processing > messenger ribonucleoparticle (mRNP) export > mRNP remodeling

Genes assigned to this bin (3):
- LOC104423777 (nuclear pore complex protein NUP214)
- Eucgr.J01744
- LOC104422327 (nuclear pore complex protein NUP214)
